# Fabry disease pathway

Organism: Heterocephalus glaber
Source: Rat Genome Database Pathway Ontology annotations
Evidence codes: ISO sequence orthology

An X-linked inherited metabolic disorder resulting from alterations in lipid metabolic pathways. It is due to defects in alpha-galactosidase leading to accumulation of glycosphingolipids in blood vessels.

Genes annotated directly: ISO from SMPDB (23):
Galc, Glb1, LOC101706903, Ugt8, Enpp7, Acer1, Sgms1, Sgpp2, Gla, Sptlc2, Sptlc1, Cerk, Gba1, Degs2, Arsa, Kdsr, Sphk2, Plpp1, Ugcg, Neu3, B4galt6, Acer3, Sgpl1

Identifier: PW:0002103
Parent terms: is a X-linked genetic disease pathway; is a sphingolipidosis pathway
